Organism: Carica papaya
Source: MapMan bin assignment (PLAZA 5.0)

Alpha-beta-Tubulin heterodimer (9):
Cpa.g.sc129.42, Cpa.g.sc51.135, Cpa.g.sc56.91, Cpa.g.sc112.92, Cpa.g.sc74.11, Cpa.g.sc119.52, Cpa.g.c39949, Cpa.g.sc3.401, Cpa.g.sc160.8

Microtubule Tubulin heterodimer formation (17):
Cpa.g.sc883.1, Cpa.g.sc5.203, Cpa.g.sc103.97, Cpa.g.sc73.74, Cpa.g.sc116.84, Cpa.g.sc103.96, Cpa.g.sc46.181, Cpa.g.sc2180.1, Cpa.g.sc132.18, Cpa.g.sc19.263, Cpa.g.sc6.171, Cpa.g.sc9.255, Cpa.g.sc12.303, Cpa.g.sc8.76, Cpa.g.sc64.8, Cpa.g.sc130.41, Cpa.g.sc541.1

Kinesin microtubule-based motor protein activities (46):
Cpa.g.sc13.73 Cpa.g.sc53.131 Cpa.g.sc103.41 Cpa.g.sc3.512 Cpa.g.sc150.18 Cpa.g.sc329.3 Cpa.g.sc5.185 Cpa.g.sc146.43 Cpa.g.sc329.2 Cpa.g.sc55.112 Cpa.g.sc228.18 Cpa.g.sc82.64 Cpa.g.sc48.52 Cpa.g.sc29.65 Cpa.g.sc26.310 Cpa.g.sc151.38 Cpa.g.sc12.204 Cpa.g.sc139.8 Cpa.g.sc524.3 Cpa.g.sc74.53 Cpa.g.sc23.109 Cpa.g.sc129.33 Cpa.g.sc21.164 Cpa.g.sc140.22 Cpa.g.sc81.9
Cpa.g.sc16.179 Cpa.g.sc157.7 Cpa.g.sc6.222 Cpa.g.sc107.73 Cpa.g.sc157.6 Cpa.g.sc55.32 Cpa.g.sc150.41 Cpa.g.sc48.12 Cpa.g.sc44.37 Cpa.g.sc1754.1 Cpa.g.sc18.129 Cpa.g.sc48.130 Cpa.g.c30481.2 Cpa.g.sc17.14 Cpa.g.sc12.99 Cpa.g.sc21.19 Cpa.g.sc62.60 Cpa.g.sc229.5 Cpa.g.sc104.110 Cpa.g.sc380.1 Cpa.g.sc3.468

Microtubule dynamics (24):
Cpa.g.sc14.195, Cpa.g.sc7.63, Cpa.g.sc65.136, Cpa.g.c29923.4, Cpa.g.sc180.27, Cpa.g.sc222.23, Cpa.g.sc9.321, Cpa.g.sc106.55, Cpa.g.sc6.101, Cpa.g.sc64.89, Cpa.g.sc736.4, Cpa.g.sc285.4, Cpa.g.sc23.147, Cpa.g.sc94.73, Cpa.g.sc37.39, Cpa.g.sc97.34, Cpa.g.sc17.228, Cpa.g.sc53.18, Cpa.g.sc1.138, Cpa.g.sc25.157, Cpa.g.sc69.30, Cpa.g.sc58.50, Cpa.g.sc130.49, Cpa.g.sc750.3

MapMan bin: Cytoskeleton organisation > microtubular network
Identifier: 20.1
Parent bin: Cytoskeleton organisation
Child terms with annotated genes: Cytoskeleton organisation > microtubular network > alpha-beta-Tubulin heterodimer (9); Cytoskeleton organisation > microtubular network > microtubule Tubulin heterodimer formation (17); Cytoskeleton organisation > microtubular network > Kinesin microtubule-based motor protein activities (46); Cytoskeleton organisation > microtubular network > microtubule dynamics (24)
